# Pentose phosphate pathway - Gloeobacter violaceus
KEGG pathway gvi00030
Organism: Gloeobacter violaceus (Prokaryotes > Bacteria > Cyanobacteriota > Gloeobacter)
Projected from a reference pathway through KEGG orthologs, so not all of it need apply to this organism.
Class: Metabolism > Carbohydrate metabolism

The pentose phosphate pathway is a process of glucose turnover that produces NADPH as reducing equivalents and pentoses as essential parts of nucleotides. There are two different phases in the pathway. One is irreversible oxidative phase in which glucose-6P is converted to ribulose-5P by oxidative decarboxylation, and NADPH is generated. The other is reversible non-oxidative phase in which phosphorylated sugars are interconverted to generate xylulose-5P, ribulose-5P, and ribose-5P. Phosphoribosyl pyrophosphate (PRPP) formed from ribose-5P is an activated compound used in the biosynthesis of histidine and purine/pyrimidine nucleotides. This pathway map also shows the Entner-Doudoroff pathway where 6-P-gluconate is dehydrated and then cleaved into pyruvate and glyceraldehyde-3P.

Pentose phosphate pathway (Pentose phosphate cycle) (module M00004, complete in this genome)
1. beta-D-Glucose 6-phosphate => D-Glucono-1,5-lactone 6-phosphate. beta-D-Glucose 6-phosphate + NADP+ <=> D-Glucono-1,5-lactone 6-phosphate + NADPH + H+ (R02736, EC 1.1.1.363, 1.1.1.49). Catalysed by glucose-6-phosphate 1-dehydrogenase: zwf (gll1170), zwf (glr3178). Alternatively: beta-D-Glucose 6-phosphate + NAD+ <=> D-Glucono-1,5-lactone 6-phosphate + NADH + H+ (R10907, EC 1.1.1.363). Catalysed by glucose-6-phosphate 1-dehydrogenase: zwf.
2. D-Glucono-1,5-lactone 6-phosphate => 6-Phospho-D-gluconate. D-Glucono-1,5-lactone 6-phosphate + H2O <=> 6-Phospho-D-gluconate (R02035, EC 3.1.1.31). Catalysed by 6-phosphogluconolactonase: glr3180.
3. 6-Phospho-D-gluconate => D-Ribulose 5-phosphate. 6-Phospho-D-gluconate + NADP+ <=> D-Ribulose 5-phosphate + CO2 + NADPH + H+ (R01528, EC 1.1.1.44). Catalysed by 6-phosphogluconate dehydrogenase: gll1117. Alternatively: 6-Phospho-D-gluconate + NAD+ <=> D-Ribulose 5-phosphate + CO2 + NADH + H+ (R10221, EC 1.1.1.343). Catalysed by 6-phosphogluconate dehydrogenase: gll1117.
4. D-Ribulose 5-phosphate <=> D-Xylulose 5-phosphate (R01529, EC 5.1.3.1). Catalysed by ribulose-phosphate 3-epimerase: gll3548.
5. From the product of step 3: D-Ribulose 5-phosphate <=> D-Ribose 5-phosphate. D-Ribose 5-phosphate <=> D-Ribulose 5-phosphate (R01056, EC 5.3.1.6). Catalysed by ribose 5-phosphate isomerase A: rpiA (gll0030); ribose 5-phosphate isomerase B: gll1688.
6. D-Ribose 5-phosphate + D-Xylulose 5-phosphate <=> Sedoheptulose 7-phosphate + D-Glyceraldehyde 3-phosphate. Sedoheptulose 7-phosphate + D-Glyceraldehyde 3-phosphate <=> D-Ribose 5-phosphate + D-Xylulose 5-phosphate (R01641, EC 2.2.1.1). Catalysed by transketolase: glr2297.
7. Sedoheptulose 7-phosphate + D-Glyceraldehyde 3-phosphate <=> D-Erythrose 4-phosphate + D-Fructose 6-phosphate (R08575, EC 2.2.1.2). Catalysed by transaldolase: gll1597, glr3377.
8. D-Erythrose 4-phosphate + D-Xylulose 5-phosphate <=> D-Fructose 6-phosphate + D-Glyceraldehyde 3-phosphate. D-Fructose 6-phosphate + D-Glyceraldehyde 3-phosphate <=> D-Erythrose 4-phosphate + D-Xylulose 5-phosphate (R01067, EC 2.2.1.1). Catalysed by transketolase: glr2297.
9. D-Fructose 6-phosphate <=> alpha-D-Glucose 6-phosphate. alpha-D-Glucose 6-phosphate <=> D-Fructose 6-phosphate (R13199, EC 5.3.1.9). Catalysed by glucose-6-phosphate isomerase: gll1692.
10. alpha-D-Glucose 6-phosphate <=> beta-D-Glucose 6-phosphate (R02739, EC 5.3.1.9). Catalysed by glucose-6-phosphate isomerase: gll1692.

Further reactions
- D-Fructose 1,6-bisphosphate <=> D-Glyceraldehyde 3-phosphate. D-Fructose 1,6-bisphosphate <=> Glycerone phosphate + D-Glyceraldehyde 3-phosphate (R01068, EC 4.1.2.13). Catalysed by fructose-bisphosphate aldolase, class II: fda (gll0752); fructose-bisphosphate aldolase, class I: fda (gll1025).
- 2-Dehydro-3-deoxy-6-phospho-D-gluconate <=> D-Glyceraldehyde 3-phosphate + Pyruvate (R05605, EC 4.1.2.14). Catalysed by 2-dehydro-3-deoxyphosphogluconate aldolase / (4S)-4-hydroxy-2-oxoglutarate aldolase: gll4271.
- D-Ribose 5-phosphate <=> 5-Phospho-alpha-D-ribose 1-diphosphate. ATP + D-Ribose 5-phosphate <=> AMP + 5-Phospho-alpha-D-ribose 1-diphosphate (R01049, EC 2.7.6.1). Catalysed by ribose-phosphate pyrophosphokinase: gll0901.
- D-Xylulose 5-phosphate => D-Glyceraldehyde 3-phosphate. D-Xylulose 5-phosphate + Orthophosphate <=> Acetyl phosphate + D-Glyceraldehyde 3-phosphate + H2O (R01621, EC 4.1.2.9). Catalysed by xylulose-5-phosphate/fructose-6-phosphate phosphoketolase: ORF_ID:glr0997 (glr0997).
- D-Fructose 1,6-bisphosphate => D-Fructose 6-phosphate. D-Fructose 1,6-bisphosphate + H2O <=> D-Fructose 6-phosphate + Orthophosphate (R00762, EC 3.1.3.11). Catalysed by fructose-1,6-bisphosphatase I: fbp (glr3129); fructose-1,6-bisphosphatase II / sedoheptulose-1,7-bisphosphatase: fbp (glr3342).
- alpha-D-Glucose 6-phosphate <=> beta-D-Fructose 6-phosphate (R02740, EC 5.3.1.9). Catalysed by glucose-6-phosphate isomerase: gll1692.
- D-Gluconic acid => 6-Phospho-D-gluconate. ATP + D-Gluconic acid <=> ADP + 6-Phospho-D-gluconate (R01737, EC 2.7.1.12). Catalysed by gluconokinase: ORF_ID:gll2818 (gll2818).
- D-Ribose <=> D-Ribose 5-phosphate. ATP + D-Ribose <=> ADP + D-Ribose 5-phosphate (R01051, EC 2.7.1.15). Catalysed by ribokinase: gll2315.
- alpha-D-Ribose 1-phosphate <=> D-Ribose 5-phosphate (R01057, EC 5.4.2.2). Catalysed by phosphoglucomutase: gll3983.
- beta-D-Glucose <=> D-Glucono-1,5-lactone. beta-D-Glucose + NAD+ <=> D-Glucono-1,5-lactone + NADH + H+ (R01520, EC 1.1.1.47). Catalysed by glucose 1-dehydrogenase: gll1114.
- beta-D-Glucose <=> D-Glucono-1,5-lactone. beta-D-Glucose + NADP+ <=> D-Glucono-1,5-lactone + NADPH + H+ (R01521, EC 1.1.1.47). Catalysed by glucose 1-dehydrogenase: gll1114.
- 2-Deoxy-D-ribose 5-phosphate <=> D-Glyceraldehyde 3-phosphate. 2-Deoxy-D-ribose 5-phosphate <=> D-Glyceraldehyde 3-phosphate + Acetaldehyde (R01066, EC 4.1.2.4). Catalysed by deoxyribose-phosphate aldolase: gll3538.
- Deoxyribose <=> 2-Deoxy-D-ribose 5-phosphate. 2-Deoxy-D-ribose 5-phosphate + ADP <=> Deoxyribose + ATP (R02750, EC 2.7.1.15). Catalysed by ribokinase: gll2315.

Other genes on the map
- ORF_ID:gll1167 (gll1167): probable glucose dehydrogenase [K22969; EC 1.1.1.47]

Compounds on the reference map, across all species
Pyruvate; D-Glucose; D-Fructose 6-phosphate; D-Ribose 5-phosphate; D-Glyceraldehyde 3-phosphate; 5-Phospho-alpha-D-ribose 1-diphosphate; D-Ribose; 3-Phospho-D-glycerate; D-Glucono-1,5-lactone; D-Ribulose 5-phosphate; 2-Dehydro-3-deoxy-D-gluconate; beta-D-Glucose; D-Xylulose 5-phosphate; D-Gluconic acid; D-Glycerate; D-Erythrose 4-phosphate; 6-Phospho-D-gluconate; D-Fructose 1,6-bisphosphate; D-Glyceraldehyde; alpha-D-Ribose 1-phosphate; 2-Phospho-D-glycerate; alpha-D-Glucose 6-phosphate; 2-Deoxy-D-ribose 1-phosphate; 2-Deoxy-D-ribose 5-phosphate; D-Ribose 1,5-bisphosphate; beta-D-Glucose 6-phosphate; D-Ribulose 1,5-bisphosphate; 6-Phospho-2-dehydro-D-gluconate; D-Glucono-1,5-lactone 6-phosphate; Deoxyribose; Sedoheptulose; 2-Amino-2-deoxy-D-gluconate; 2-Dehydro-3-deoxy-6-phospho-D-gluconate; Sedoheptulose 7-phosphate; D-arabino-Hex-3-ulose 6-phosphate; 2-Keto-D-gluconic acid; D-Glucosaminate-6-phosphate

Modules complete in this genome
- Pentose phosphate pathway (Pentose phosphate cycle) (M00004)
- PRPP biosynthesis, ribose-5P => PRPP (M00005)
- Pentose phosphate pathway, oxidative phase, glucose-6P => ribulose-5P (M00006)
- Pentose phosphate pathway, non-oxidative phase, fructose-6P => ribose-5P (M00007)

Related pathways
- Glycolysis / Gluconeogenesis; Pentose and glucuronate interconversions; Galactose metabolism; Purine metabolism; Pyrimidine metabolism; Histidine metabolism; Glyoxylate and dicarboxylate metabolism; Vitamin B6 metabolism
